Bacillus subtilis MB9_B4

Carbohydrate-active enzymes of this genome, by CAZy family (locus or protein name [GenBank protein]).
Taxonomy ID: 1423
Lineage: cellular organisms; Bacteria; Bacillati; Bacillota; Bacilli; Caryophanales; Bacillaceae; Bacillus; group; Bacillus subtilis
Glycoside Hydrolases (GH) in 49 proteins; GlycosylTransferases (GT) in 49 proteins; Polysaccharide Lyases (PL) in 7 proteins; Carbohydrate Esterases (CE) in 11 proteins; Carbohydrate-Binding Modules (CBM) in 26 proteins

GH1 (4): GII82_20600 [QGI23840.1]; GII82_20190 (BglH) [QGI23763.1]; GII82_01965 (BglC) [QGI20396.1]; GII82_03215 (GmuD) [QGI20620.1]
GH3 (1): GII82_01055 (NagZ) [QGI20230.1]
GH4 (4): GII82_03875 [QGI20737.1]; GII82_19870 [QGI23706.1]; GII82_15405 (MelA) [QGI22884.1]; GII82_04480 [QGI20852.1]
GH5+CBM3 (1): GII82_09800 (EglS) [QGI21840.1]
GH11 (1): GII82_10210 (XynA) [QGI21912.1]
GH13 (4): GII82_01670 [QGI20341.1]; GII82_04300 (TreC) [QGI20817.1]; GII82_16040 [QGI22981.1]; GII82_17725 (MalL) [QGI23297.1]
GH13+CBM26 (1): GII82_01770 (AmyE) [QGI20360.1]
GH16 (1): GII82_20125 (BglS) [QGI23753.1]
GH18 (2): GII82_17455 [QGI23247.1]; GII82_07470 [QGI21394.1]
GH23 (2): GII82_10430 [QGI21946.1]; GII82_06280 (CwlQ) [QGI23988.1]
GH26 (1): GII82_03235 (GmuG) [QGI20624.1]
GH30 (1): GII82_09810 (XynC) [QGI21842.1]
GH32 (2): GII82_19585 [QGI23653.1]; GII82_17670 (LevB) [QGI23288.1]
GH32+CBM66 (1): GII82_13710 (SacC) [QGI22563.1]
GH42 (2): GII82_03850 (YesZ) [QGI20732.1]; GII82_17510 (GanA) [QGI23258.1]
GH43 (2): GII82_14655 (AbnA) [QGI22741.1]; GII82_20225 [QGI23768.1]
GH43+CBM6 (1): GII82_09815 (XynD) [QGI21843.1]
GH43+CBM91 (1): GII82_09505 [QGI21786.1]
GH46 (1): GII82_13630 [QGI22548.1]
GH51 (2): GII82_14610 [QGI22732.1]; GII82_14495 [QGI22710.1]
GH53 (1): GII82_17505 (GanB) [QGI23257.1]
GH65 (1): GII82_17730 (MdxK) [QGI24083.1]
GH68 (1): GII82_17665 (SacB) [QGI23287.1]
GH73 (2): GII82_15940 (LytG) [QGI22963.1]; GII82_18385 (LytD) [QGI23425.1]
GH105 (2): GII82_03810 (YesR) [QGI20724.1]; GII82_15320 (RmgQ) [QGI24058.1]
GH126 (1): GII82_02415 [QGI20480.1]
GH171 (1): GII82_01050 [QGI20229.1]
GT1 (3): GII82_03155 [QGI20610.1]; GII82_10585 [QGI21976.1]; GII82_06630 [QGI21236.1]
GT2 (18): GII82_10785 (CgeD) [QGI22015.1]; GII82_09450 [QGI24012.1]; GII82_18335 [QGI23416.1]; GII82_17580 [QGI23271.1]; GII82_19570 [QGI23650.1]; GII82_07255 [QGI21352.1]; GII82_02430 [QGI20482.1]; GII82_18265 (TarQ) [QGI23402.1]; GII82_18230 [QGI23396.1]; GII82_09445 [QGI21775.1]; GII82_04655 [QGI20886.1]; GII82_18295 [QGI23408.1]; GII82_17590 [QGI23273.1]; GII82_17605 (EpsE) [QGI23276.1]; GII82_18340 [QGI23417.1]; GII82_19535 (SpsA) [QGI23643.1]; GII82_07005 [QGI21305.1]; GII82_04060 [QGI20770.1]
GT4 (10): GII82_18305 (fragment) [QGI23410.1]; GII82_12505 [QGI22340.1]; GII82_11235 (BshA) [QGI22101.1]; GII82_17610 [QGI23277.1]; GII82_18225 [QGI23395.1]; GII82_15715 (CotsA) [QGI22944.1]; GII82_18300 [QGI23409.1]; GII82_17600 [QGI23275.1]; GII82_15700 [QGI22941.1]; GII82_18250 [QGI23400.1]
GT5 (1): GII82_15735 (GlgA) [QGI22948.1]
GT8 (1): GII82_19780 [QGI23689.1]
GT26 (1): GII82_18355 [QGI23420.1]
GT28 (3): GII82_07235 [QGI21348.1]; GII82_08205 (MurG) [QGI21537.1]; GII82_10935 [QGI22045.1]
GT35 (1): GII82_15730 (GlgP) [QGI22947.1]
GT51 (4): GII82_11165 [QGI22088.1]; GII82_05525 [QGI21029.1]; GII82_19335 [QGI23605.1]; GII82_16155 [QGI23004.1]
GT119 (3): GII82_19625 (RodA) [QGI23661.1]; GII82_08200 (SpovE) [QGI21536.1]; GII82_08015 (FtsW) [QGI21500.1]
GT122 (1): GII82_17595 (EpsG) [QGI23274.1]
GTnc (3): GII82_19505 [QGI23637.1]; GII82_04055 [QGI20769.1]; GII82_04065 [QGI20771.1]
PL1 (2): GII82_04180 [QGI20794.1]; GII82_10095 [QGI21892.1]
PL3 (1): GII82_17925 [QGI23335.1]
PL9 (1): GII82_18750 [QGI23497.1]
PL11 (2): GII82_03835 [QGI20729.1]; GII82_03840 [QGI20730.1]
PL26 (1): GII82_03855 [QGI20733.1]
CE4 (5): GII82_00935 (PdaB) [QGI20222.1]; GII82_06570 (PdaC) [QGI21224.1]; GII82_05285 [QGI20986.1]; GII82_04380 (PdaA) [QGI20833.1]; GII82_08950 [QGI21683.1]
CE7 (1): GII82_01840 [QGI20373.1]
CE9 (1): GII82_17955 (NagA) [QGI23341.1]
CE12 (3): GII82_03845 [QGI20731.1]; GII82_03820 [QGI20726.1]; GII82_20150 [QGI23758.1]
CE14 (1): GII82_11240 (Bshb1) [QGI22102.1]
CBM34+GH13 (1): GII82_17755 (MdxD) [QGI23302.1]
CBM48+GH13 (1): GII82_15750 (GlgB) [QGI22951.1]
CBM50 (10): GII82_14295 (SpoviD) [QGI22671.1]; GII82_11515 [QGI22155.1]; GII82_14150 (SafA) [QGI22643.1]; GII82_06895 [QGI21286.1]; GII82_06960 [QGI21297.1]; GII82_07465 [QGI21393.1]; GII82_07610 [QGI24004.1]; GII82_07460 (YkvP) [QGI21392.1]; GII82_06755 [QGI21261.1]; GII82_13115 [QGI22454.1]
CBM50+CBM50 (1): GII82_10470 [QGI21954.1]
CBM50+CBM50+CBM50 (1): GII82_05170 (LytE) [QGI20964.1]
CBM50+CBM50+CBM50+CBM50 (1): GII82_10580 [QGI21975.1]
CBM50+CBM50+CBM50+CBM50+CBM50 (1): GII82_05145 (LytF) [QGI20959.1]
CBM50+CBM50+GH18 (2): GII82_03150 [QGI20609.1]; GII82_00110 [QGI20083.1]
CBM63 (1): GII82_10085 (ExlX) [QGI21890.1]
CBM68+CBM48+GH13 (1): GII82_15230 (PulA) [QGI22853.1]